Organism: Anaeromicrobium sediminis. Proteins placed by automatic annotation (unreviewed entries).

Member: pyridoxal 5'-phosphate synthase (glutamine hydrolyzing) (EC 4.3.3.6). Genes: pdxS (CCE28_17805, A0A267MG51)
  aldehydo-D-ribose 5-phosphate + D-glyceraldehyde 3-phosphate + L-glutamine = pyridoxal 5'-phosphate + L-glutamate + phosphate + 3 H2O + H(+) [RHEA:31507]
Member: pyridoxal 5'-phosphate synthase (glutamine hydrolyzing) (EC 4.3.3.6); glutaminase (EC 3.5.1.2). Genes: pdxT (CCE28_17810, A0A267ME84)
  aldehydo-D-ribose 5-phosphate + D-glyceraldehyde 3-phosphate + L-glutamine = pyridoxal 5'-phosphate + L-glutamate + phosphate + 3 H2O + H(+) [RHEA:31507]
  L-glutamine + H2O = L-glutamate + NH4(+) [RHEA:15889]

Pathway: pyridoxal 5'-phosphate biosynthesis (cofactor biosynthesis) in Anaeromicrobium sediminis.
